EMBL GEMs Meiothermus ruber DSM 1279: Nucleotides
Organism: Meiothermus ruber DSM 1279
3 reactions and 3 genes.
The model file names no subsystems; reactions are grouped by the subsystem or pathway that their identifiers have in BiGG, VMH, KEGG or MetaCyc, so a group may be only a fragment of its pathway.

reaction | equation | compartment | EC | gene rule | PMID
ADKd: Adenylate kinase (d form) | DAMP + DATP ⇌ 2 DADP | cytosol | - | WP_013014846.1 | -
NDPK10: Nucleoside-diphosphate kinase (ATP dIDP) | ATP + DIDP → ADP + DITP | cytosol | 2.7.4.6 | WP_013015228.1 | -
SADT: Sulfate adenylyltransferase | ATP + H+ + Sulfate → Adenosine 5'-phosphosulfate + Diphosphate | cytosol | 2.7.7.4 | WP_013013140.1 | -

Genes: WP_013014846.1, WP_013015228.1, WP_013013140.1